D-alanine biosynthesis in Luteipulveratus mongoliensis

Class: Amino-acid biosynthesis. Proteins placed by automatic annotation (unreviewed entries).

Sub-pathway: D-alanine from L-alanine
Step 1 of 1: alanine racemase (EC 5.1.1.1). Genes: VV02_09350 (A0A0K1JH25)
  L-alanine = D-alanine [RHEA:20249]
